L-proline biosynthesis in Afipia felis

Class: Amino-acid biosynthesis. Proteins placed by automatic annotation (unreviewed entries).

Sub-pathway: L-glutamate 5-semialdehyde from L-glutamate
Step 1 of 2: glutamate 5-kinase (EC 2.7.2.11). Genes: proB (BN961_03169, A0A090N893)
  L-glutamate + ATP = L-glutamyl 5-phosphate + ADP [RHEA:14877]
Step 2 of 2: glutamate-5-semialdehyde dehydrogenase (EC 1.2.1.41). Genes: proA_2 (BN961_03170, A0A090MV33)
  L-glutamate 5-semialdehyde + phosphate + NADP(+) = L-glutamyl 5-phosphate + NADPH + H(+) [RHEA:19541]
